Protoporphyrin-IX biosynthesis in Aeromonas simiae

Class: Porphyrin-containing compound metabolism. Proteins placed by automatic annotation (unreviewed entries).

Sub-pathway: 5-aminolevulinate from L-glutamyl-tRNA(Glu)
Step 1 of 2: glutamyl-tRNA reductase (EC 1.2.1.70). Genes: hemA (FE240_13885, A0A5J6X016)
  (S)-4-amino-5-oxopentanoate + tRNA(Glu) + NADP(+) = L-glutamyl-tRNA(Glu) + NADPH + H(+) [RHEA:12344]
Step 2 of 2: glutamate-1-semialdehyde 2,1-aminomutase (EC 5.4.3.8). Genes: hemL (FE240_03790, A0A5J6WUM0)
  (S)-4-amino-5-oxopentanoate = 5-aminolevulinate [RHEA:14265]

Sub-pathway: coproporphyrinogen-III from 5-aminolevulinate
Step 1 of 4: porphobilinogen synthase (EC 4.2.1.24). Genes: hemB (FE240_18760, A0A5J6X1X3)
  2 5-aminolevulinate = porphobilinogen + 2 H2O + H(+) [RHEA:24064]
Step 2 of 4: hydroxymethylbilane synthase (EC 2.5.1.61). Genes: hemC (FE240_00130, A0A5J6WZR3)
  4 porphobilinogen + H2O = hydroxymethylbilane + 4 NH4(+) [RHEA:13185]
Step 3 of 4: uroporphyrinogen-III synthase (EC 4.2.1.75). Genes: FE240_00125 (A0A5J6WQH8)
  hydroxymethylbilane = uroporphyrinogen III + H2O [RHEA:18965]
Step 4 of 4: uroporphyrinogen decarboxylase (EC 4.1.1.37). Genes: hemE (FE240_13740, A0A5J6WYQ6)
  uroporphyrinogen III + 4 H(+) = coproporphyrinogen III + 4 CO2 [RHEA:19865]

Sub-pathway: protoporphyrinogen-IX from coproporphyrinogen-III (AdoMet route)
Step 1 of 1: coproporphyrinogen dehydrogenase (EC 1.3.98.3). Genes: hemN (FE240_16420, A0A5J6X1I8)
  coproporphyrinogen III + 2 S-adenosyl-L-methionine = protoporphyrinogen IX + 2 5'-deoxyadenosine + 2 L-methionine + 2 CO2 [RHEA:15425]

Sub-pathway: protoporphyrinogen-IX from coproporphyrinogen-III (O2 route)
Step 1 of 1: coproporphyrinogen oxidase (EC 1.3.3.3). Genes: hemF (FE240_16445, A0A5J6WYI2)
  coproporphyrinogen III + O2 + 2 H(+) = protoporphyrinogen IX + 2 CO2 + 2 H2O [RHEA:18257]

Sub-pathway: protoporphyrin-IX from protoporphyrinogen-IX
Step 1 of 1: protoporphyrinogen IX dehydrogenase (quinone) (EC 1.3.5.3). Genes: hemG (FE240_18460, A0A5J6X1Z8)
  protoporphyrinogen IX + 3 a ubiquinone = protoporphyrin IX + 3 a ubiquinol [RHEA:63936]
  protoporphyrinogen IX + 3 a quinone = protoporphyrin IX + 3 a quinol [RHEA:65032]
  protoporphyrinogen IX + 3 a menaquinone = protoporphyrin IX + 3 a menaquinol [RHEA:27409]
